Alanine and aspartate metabolism in Pediococcus acidilactici ERR2221169
Subsystem of AGORA2 Pediococcus acidilactici ERR2221169, a genome-scale metabolic model of Pediococcus acidilactici ERR2221169, version 2.01. It holds 6 reactions and 7 genes.
Reactions are grouped by the subsystem they have in other AGORA2 strains.

1. Alanine dehydrogenase (EC 1.4.1.1)
   L-alanine + H2O + NAD+ <-> H+ + NADH + Ammonium + Pyruvate  (cytoplasm)
   Genes: ERR2221169.contigs.RAST.CDS.513 or ERR2221169.contigs.RAST.CDS.695

2. Alanine Racemase, EC 5.1.1.1
   L-alanine <-> D-alanine  (cytoplasm)
   Genes: ERR2221169.contigs.RAST.CDS.18

3. D-alanine--D-alanine ligase (EC 6.3.2.4)
   2 D-alanine + ATP -> ADP + D-Alanyl-D-alanine + H+ + phosphate  (cytoplasm)

4. asparagine synthetase, EC 6.3.1.1
   L-aspartate + ATP + Ammonium -> AMP + L-asparagine + H+ + Diphosphate  (cytoplasm)
   Genes: ERR2221169.contigs.RAST.CDS.272

5. L-Asparagine Amidohydrolase / Cyanoamino Acid Metabolism / Nitrogen Metabolism Ec:3.5.1.1 Ec:3.5.1.38
   L-asparagine + H2O -> L-aspartate + Ammonium  (cytoplasm)
   Genes: ERR2221169.contigs.RAST.CDS.270

6. Aspartate Transaminase, EC 2.6.1.1
   2-Oxoglutarate + L-aspartate <-> L-glutamate + Oxaloacetate  (cytoplasm)
   Genes: ERR2221169.contigs.RAST.CDS.1081 or ERR2221169.contigs.RAST.CDS.1542

Genes: ERR2221169.contigs.RAST.CDS.513, ERR2221169.contigs.RAST.CDS.695, ERR2221169.contigs.RAST.CDS.18, ERR2221169.contigs.RAST.CDS.272, ERR2221169.contigs.RAST.CDS.1081, ERR2221169.contigs.RAST.CDS.1542, ERR2221169.contigs.RAST.CDS.270